Biosynthesis of unsaturated fatty acids - Streptomyces cavourensis
KEGG pathway scav01040
Organism: Streptomyces cavourensis (Prokaryotes > Bacteria > Actinomycetota > Streptomyces)
Derived from the reference map by orthology, which does not show that the pathway is active here.
Class: Metabolism > Lipid metabolism

[Reactions]
- (6Z,9Z,12Z,15Z,18Z,21Z)-Tetracosahexaenoyl-CoA => (2E,6Z,9Z,12Z,15Z,18Z,21Z)-Tetracosaheptaenoyl-CoA. (6Z,9Z,12Z,15Z,18Z,21Z)-Tetracosahexaenoyl-CoA + Oxygen <=> (2E,6Z,9Z,12Z,15Z,18Z,21Z)-Tetracosaheptaenoyl-CoA + Hydrogen peroxide (R07934, EC 1.3.3.6). Catalysed by acyl-CoA oxidase: CVT27_01605, CVT27_02700, CVT27_10290, CVT27_13315.
- (6Z,9Z,12Z,15Z,18Z)-Tetracosapentaenoyl-CoA => (2E,6Z,9Z,12Z,15Z,18Z)-Tetracosahexaenoyl-CoA. (6Z,9Z,12Z,15Z,18Z)-Tetracosapentaenoyl-CoA + Oxygen <=> (2E,6Z,9Z,12Z,15Z,18Z)-Tetracosahexaenoyl-CoA + Hydrogen peroxide (R07950, EC 1.3.3.6). Catalysed by acyl-CoA oxidase: CVT27_01605, CVT27_02700, CVT27_10290, CVT27_13315.
- Palmitoyl-CoA => Hexadecanoic acid. Palmitoyl-CoA + H2O <=> CoA + Hexadecanoic acid (R01274, EC 3.1.2.20). Catalysed by acyl-CoA thioesterase II: CVT27_02895, CVT27_10395.
- Octadecanoyl-[acyl-carrier protein] => Oleoyl-[acyl-carrier protein]. Octadecanoyl-[acyl-carrier protein] + 2 Reduced ferredoxin + Oxygen + 2 H+ <=> Oleoyl-[acyl-carrier protein] + 2 Oxidized ferredoxin + 2 H2O (R03370, EC 1.14.19.2). Catalysed by acyl-[acyl-carrier protein] desaturase: CVT27_29820.
- Stearoyl-CoA => Oleoyl-CoA. Stearoyl-CoA + 2 Ferrocytochrome b5 + Oxygen + 2 H+ <=> Oleoyl-CoA + 2 Ferricytochrome b5 + 2 H2O (R02222, EC 1.14.19.1). Catalysed by stearoyl-CoA desaturase (Delta-9 desaturase): CVT27_12335.
- Palmitoyl-CoA => Palmitoleoyl-CoA. Palmitoyl-CoA + 2 Ferrocytochrome b5 + Oxygen + 2 H+ <=> Palmitoleoyl-CoA + 2 Ferricytochrome b5 + 2 H2O (R12173, EC 1.14.19.1). Catalysed by stearoyl-CoA desaturase (Delta-9 desaturase): CVT27_12335.
